Organism: Carica papaya
Source: MapMan bin assignment (PLAZA 5.0)

Genes assigned to this bin (2):
- Cpa.g.sc119.78
- Cpa.g.sc75.49

MapMan bin: Secondary metabolism > phenolics > p-coumaroyl-CoA biosynthesis > phenylalanine ammonia lyase activity > substrate adaptor of regulatory SCF ubiquitin ligase (SAGL1)
Identifier: 9.2.1.1.3
Parent bin: Secondary metabolism > phenolics > p-coumaroyl-CoA biosynthesis > phenylalanine ammonia lyase activity
